GDP-alpha-D-mannose biosynthesis in Agreia pratensis

Class: Nucleotide-sugar biosynthesis. Proteins placed by automatic annotation (unreviewed entries).

Other members. Genes: SAMN06296010_0636 (A0A1X7IM21)
